Organism: Shigella sonnei Ss046. Proteins placed by automatic annotation (unreviewed entries).

Member: gamma-glutamyltransferase (EC 2.3.2.2); glutathione gamma-glutamate hydrolase (EC 3.4.19.13). Genes: ggt (SSON_3685, Q3YW80)
  an N-terminal (5-L-glutamyl)-[peptide] + an alpha-amino acid = 5-L-glutamyl amino acid + an N-terminal L-alpha-aminoacyl-[peptide] [RHEA:23904]
  an S-substituted glutathione + H2O = an S-substituted L-cysteinylglycine + L-glutamate [RHEA:59468]
  glutathione + H2O = L-cysteinylglycine + L-glutamate [RHEA:28807]

Pathway: glutathione metabolism (sulfur metabolism) in Shigella sonnei Ss046.
